One subsystem of AGORA2 Odoribacter splanchnicus ERR1203973, a genome-scale metabolic model of Odoribacter splanchnicus ERR1203973, version 2.01: 10 reactions and 11 genes.
Reactions are grouped by the subsystem they have in other AGORA2 strains.

reaction | equation | compartment | EC | gene rule | PMID
3-deoxy-D-arabino-heptulosonate 7-phosphate synthetase | D-Erythrose 4-phosphate + H2O + Phosphoenolpyruvate → 2-Dehydro-3-deoxy-D-arabino-heptonate 7-phosphate + phosphate | cytoplasm | 4.1.2.15 | unknown genes and ERR1203973.contigs.RAST.CDS.3677 | -
3-dehydroquinate synthase | 2-Dehydro-3-deoxy-D-arabino-heptonate 7-phosphate → 3-Dehydroquinate + phosphate | cytoplasm | 4.2.3.4 | ERR1203973.contigs.RAST.CDS.3573 | -
3-dehydroquinate dehydratase, irreversible | 3-Dehydroquinate → 3-Dehydroshikimate + H2O | cytoplasm | 4.2.1.10 | ERR1203973.contigs.RAST.CDS.1013 | -
shikimate dehydrogenase | 3-Dehydroshikimate + H+ + NADPH ⇌ NADP+ + Shikimate | cytoplasm | 1.1.1.25 | ERR1203973.contigs.RAST.CDS.3073 | -
shikimate kinase | ATP + Shikimate → ADP + H+ + Shikimate 5-phosphate | cytoplasm | 2.7.1.71 | ERR1203973.contigs.RAST.CDS.2963 | -
3-phosphoshikimate 1-carboxyvinyltransferase | Phosphoenolpyruvate + Shikimate 5-phosphate ⇌ 5-O-(1-Carboxyvinyl)-3-phosphoshikimate + phosphate | cytoplasm | 2.5.1.19 | ERR1203973.contigs.RAST.CDS.3572 | -
chorismate synthase | 5-O-(1-Carboxyvinyl)-3-phosphoshikimate → chorismate + phosphate | cytoplasm | 4.2.3.5 | ERR1203973.contigs.RAST.CDS.1507 | -
L-arogenate:2-oxoglutarate aminotransferase | L-Arogenate + Oxaloacetate ⇌ L-aspartate + Prephenate | cytoplasm | 2.6.1.57 | ERR1203973.contigs.RAST.CDS.3675 or ERR1203973.contigs.RAST.CDS.1875 | -
prephenate dehydratase | H+ + Prephenate → CO2 + H2O + keto-phenylpyruvate | cytoplasm | 4.2.1.51 | ERR1203973.contigs.RAST.CDS.3674 | -
Phenylalanine Transaminase | 2-Oxoglutarate + L-phenylalanine ⇌ L-glutamate + keto-phenylpyruvate | cytoplasm | 2.6.1.1, 2.6.1.42, 2.6.1.5, 2.6.1.57, 2.6.1.58, 2.6.1.9 | ERR1203973.contigs.RAST.CDS.3675 or (ERR1203973.contigs.RAST.CDS.1875 and ERR1203973.contigs.RAST.CDS.906) | -

Subsystem: Phenylalanine metabolism